Pathway: Arginine and proline metabolism - Falco peregrinus (peregrine falcon)
KEGG pathway fpg00330
Organism: Falco peregrinus (peregrine falcon) (Eukaryotes > Animals > Birds > Falconiformes)
Genes are placed on KEGG's reference pathway by orthology. The organism may not use every step.
Class: Metabolism > Amino acid metabolism

Proline metabolism (module M00972, complete in this genome)
(1) L-Ornithine <=> L-Glutamate 5-semialdehyde. L-Ornithine + 2-Oxoglutarate <=> L-Glutamate 5-semialdehyde + L-Glutamate (R00667, EC 2.6.1.13). Catalysed by ornithine--oxo-acid transaminase: OAT (101915373).
(2) L-Glutamate 5-semialdehyde <=> (S)-1-Pyrroline-5-carboxylate. L-Glutamate 5-semialdehyde <=> (S)-1-Pyrroline-5-carboxylate + H2O (R03314). Non-enzymatic.
(3) (S)-1-Pyrroline-5-carboxylate <=> L-Proline. L-Proline + NAD+ <=> (S)-1-Pyrroline-5-carboxylate + NADH + H+ (R01248, EC 1.5.1.2). Catalysed by pyrroline-5-carboxylate reductase: PYCR1 (101915359), PYCR3 (101918625). Alternatively: L-Proline + NADP+ <=> (S)-1-Pyrroline-5-carboxylate + NADPH + H+ (R01251, EC 1.5.1.2). Catalysed by pyrroline-5-carboxylate reductase: PYCR1, PYCR3.
(4) L-Proline => (S)-1-Pyrroline-5-carboxylate. L-Proline + Quinone <=> (S)-1-Pyrroline-5-carboxylate + Hydroquinone (R01253, EC 1.5.5.2). Catalysed by proline dehydrogenase: PRODH (101912038).

Creatine pathway (module M00047, complete in this genome)
(1) L-Arginine <=> Guanidinoacetate. L-Arginine + Glycine <=> L-Ornithine + Guanidinoacetate (R00565, EC 2.1.4.1). Catalysed by glycine amidinotransferase: GATM (101924010).
(2) Guanidinoacetate => Creatine. S-Adenosyl-L-methionine + Guanidinoacetate <=> S-Adenosyl-L-homocysteine + Creatine (R01883, EC 2.1.1.2). Catalysed by guanidinoacetate N-methyltransferase: GAMT (101922263).
(3) Creatine => Phosphocreatine. ATP + Creatine <=> ADP + Phosphocreatine (R01881, EC 2.7.3.2). Catalysed by creatine kinase: CKMT1B (101919374), CKB (101919910), CKMT2 (101924783); creatine kinase M-type: CKM (101921119).
(4) Phosphocreatine => Creatinine. Phosphocreatine <=> Creatinine + Orthophosphate (R07420). Non-enzymatic.

Proline biosynthesis, glutamate => proline (module M00015, complete in this genome)
(1) L-Glutamate => L-Glutamyl 5-phosphate. ATP + L-Glutamate <=> ADP + L-Glutamyl 5-phosphate (R00239, EC 2.7.2.11). Catalysed by delta-1-pyrroline-5-carboxylate synthetase: ALDH18A1 (101922420).
(2) L-Glutamyl 5-phosphate => L-Glutamate 5-semialdehyde. L-Glutamate 5-semialdehyde + Orthophosphate + NADP+ <=> L-Glutamyl 5-phosphate + NADPH + H+ (R03313, EC 1.2.1.41). Catalysed by delta-1-pyrroline-5-carboxylate synthetase: ALDH18A1.
(3) L-Glutamate 5-semialdehyde <=> (S)-1-Pyrroline-5-carboxylate. L-Glutamate 5-semialdehyde <=> (S)-1-Pyrroline-5-carboxylate + H2O (R03314). Non-enzymatic.
(4) (S)-1-Pyrroline-5-carboxylate <=> L-Proline. Reaction R01251 (PYCR1, PYCR3), as in step 3 of module M00972.

Polyamine biosynthesis, arginine => ornithine => putrescine (module M00134, complete in this genome)
(1) L-Arginine => L-Ornithine. L-Arginine + H2O <=> L-Ornithine + Urea (R00551, EC 3.5.3.1). Catalysed by arginase: ARG2 (101916967).
(2) L-Ornithine => Putrescine. L-Ornithine <=> Putrescine + CO2 (R00670, EC 4.1.1.17). Catalysed by ornithine decarboxylase: ODC1 (101916309).

GABA biosynthesis, eukaryotes, putrescine => GABA (module M00135, complete in this genome)
(1) Putrescine => N-Acetylputrescine. Reaction R01156. No gene is listed for this step.
(2) N-Acetylputrescine => N4-Acetylaminobutanal. N-Acetylputrescine + H2O + Oxygen <=> N4-Acetylaminobutanal + Ammonia + Hydrogen peroxide (R04025, EC 1.4.3.4). Catalysed by monoamine oxidase: MAOB (101910636), MAOA (101922822).
(3) N4-Acetylaminobutanal => 4-Acetamidobutanoate. N4-Acetylaminobutanal + NAD+ + H2O <=> 4-Acetamidobutanoate + NADH + H+ (R05050, EC 1.2.1.3). Catalysed by aldehyde dehydrogenase (NAD+): ALDH2 (101923880); aldehyde dehydrogenase family 9 member A1: ALDH9A1 (101920083); aldehyde dehydrogenase family 7 member A1: ALDH7A1 (101917601).
(4) 4-Acetamidobutanoate => 4-Aminobutanoate. Reaction R01987. No gene is listed for this step.

Polyamine biosynthesis, arginine => agmatine => putrescine => spermidine (module M00133, partly present)
(1) L-Arginine => Agmatine. L-Arginine <=> Agmatine + CO2 (R00566, EC 4.1.1.19). Catalysed by arginine decarboxylase: AZIN2 (101917938).
(2) Agmatine => Putrescine. Reaction R01157. No gene is listed for this step.
(3) New starting compound: S-Adenosyl-L-methionine => S-Adenosylmethioninamine. S-Adenosyl-L-methionine + H+ <=> S-Adenosylmethioninamine + CO2 (R00178, EC 4.1.1.50). Catalysed by S-adenosylmethionine decarboxylase: AMD1 (101910438).
(4) S-Adenosylmethioninamine + Putrescine => Spermidine. S-Adenosylmethioninamine + Putrescine <=> 5'-Methylthioadenosine + Spermidine (R01920, EC 2.5.1.16). Catalysed by spermidine synthase: SRM (101911550).

Further reactions
* L-Glutamate 5-semialdehyde => L-Glutamate. L-Glutamate 5-semialdehyde + NADP+ + H2O <=> L-Glutamate + NADPH + H+ (R13148, EC 1.2.1.88). Catalysed by 1-pyrroline-5-carboxylate dehydrogenase: ALDH4A1 (101917442).
* L-Arginine => N(omega)-Hydroxyarginine. L-Arginine + Oxygen + NADPH + H+ <=> N(omega)-Hydroxyarginine + NADP+ + H2O (R00558, EC 1.14.13.39). Catalysed by nitric-oxide synthase, brain: NOS1 (101916747); nitric-oxide synthase, inducible: NOS2 (101921726); nitric-oxide synthase, endothelial: NOS3 (101918492).
* N(omega)-Hydroxyarginine => Nitric oxide. NADPH + 2 N(omega)-Hydroxyarginine + 2 Oxygen + H+ <=> NADP+ + 2 Nitric oxide + 2 L-Citrulline + 2 H2O (R00111, EC 1.14.13.39). Catalysed by nitric-oxide synthase, brain: NOS1; nitric-oxide synthase, inducible: NOS2; nitric-oxide synthase, endothelial: NOS3.
* 4-Guanidinobutanoate <=> 4-Aminobutanoate. 4-Guanidinobutanoate + H2O <=> 4-Aminobutanoate + Urea (R01990, EC 3.5.3.7). Catalysed by taurocyamine/4-guanidinobutanoate/3-guanidinopropanoate hydrolase: AGMAT (101915189).
* 4-Aminobutanoate => 4-Guanidinobutanoate. L-Arginine + 4-Aminobutanoate <=> L-Ornithine + 4-Guanidinobutanoate (R01989, EC 2.1.4.1). Catalysed by glycine amidinotransferase: GATM.
* 4-Aminobutanoate <=> Homocarnosine. ATP + L-Histidine + 4-Aminobutanoate <=> ADP + Orthophosphate + Homocarnosine (R01991, EC 6.3.2.11). Catalysed by carnosine synthase: CARNS1 (106112844).
* 4-Aminobutanoate => Homocarnosine. Homocarnosine + H2O <=> 4-Aminobutanoate + L-Histidine (R01992, EC 3.4.13.18, 3.4.13.20). Catalysed by beta-Ala-His dipeptidase: CNDP1 (101915873); cytosolic nonspecific dipeptidase: CNDP2 (101914717).
* Putrescine => 4-Aminobutyraldehyde. Putrescine + Oxygen + H2O <=> 4-Aminobutyraldehyde + Ammonia + Hydrogen peroxide (R01151, EC 1.4.3.22). Catalysed by diamine oxidase: AOC1 (101917962).
* 4-Aminobutyraldehyde => 4-Aminobutanoate. 4-Aminobutyraldehyde + NADP+ + H2O <=> 4-Aminobutanoate + NADPH + H+ (R01986, EC 1.2.1.3). Catalysed by aldehyde dehydrogenase (NAD+): ALDH2; aldehyde dehydrogenase family 9 member A1: ALDH9A1; aldehyde dehydrogenase family 7 member A1: ALDH7A1.
* 4-Aminobutyraldehyde => 4-Aminobutanoate. 4-Aminobutyraldehyde + NAD+ + H2O <=> 4-Aminobutanoate + NADH + H+ (R02549, EC 1.2.1.3). Catalysed by aldehyde dehydrogenase (NAD+): ALDH2; aldehyde dehydrogenase family 9 member A1: ALDH9A1; aldehyde dehydrogenase family 7 member A1: ALDH7A1.
* Putrescine => N-Acetylputrescine. Acetyl-CoA + Putrescine <=> CoA + N-Acetylputrescine (R01154, EC 2.3.1.57). Catalysed by diamine N-acetyltransferase: SAT1 (101922124).
* S-Adenosylmethioninamine + Spermidine => Spermine. S-Adenosylmethioninamine + Spermidine <=> 5'-Methylthioadenosine + Spermine (R02869, EC 2.5.1.22). Catalysed by spermine synthase: SMS (101922863).
* Spermine => Spermidine. Spermine + Oxygen + H2O <=> Spermidine + 3-Aminopropanal + Hydrogen peroxide (R09076, EC 1.5.3.16). Catalysed by spermine oxidase: SMOX (101911959).
* L-Glutamate 5-semialdehyde => L-Glutamate. L-Glutamate 5-semialdehyde + NAD+ + H2O <=> L-Glutamate + NADH + H+ (R00245, EC 1.2.1.88). Catalysed by 1-pyrroline-5-carboxylate dehydrogenase: ALDH4A1.
* (S)-1-Pyrroline-5-carboxylate => L-Glutamate. (S)-1-Pyrroline-5-carboxylate + NAD+ + 2 H2O <=> L-Glutamate + NADH + H+ (R00707, EC 1.2.1.88). Catalysed by 1-pyrroline-5-carboxylate dehydrogenase: ALDH4A1.
* L-Proline => Hydroxyproline. L-Proline + 2-Oxoglutarate + Oxygen <=> Hydroxyproline + Succinate + CO2 (R01252, EC 1.14.11.2). Catalysed by prolyl 4-hydroxylase: P4HA2 (101913115), P4HA1 (101915502), P4HA3 (101921488).
* L-1-Pyrroline-3-hydroxy-5-carboxylate => Hydroxyproline. Hydroxyproline + NAD+ <=> L-1-Pyrroline-3-hydroxy-5-carboxylate + NADH + H+ (R03291, EC 1.5.1.2). Catalysed by pyrroline-5-carboxylate reductase: PYCR1, PYCR3.
* L-1-Pyrroline-3-hydroxy-5-carboxylate => Hydroxyproline. Hydroxyproline + NADP+ <=> L-1-Pyrroline-3-hydroxy-5-carboxylate + NADPH + H+ (R03293, EC 1.5.1.2). Catalysed by pyrroline-5-carboxylate reductase: PYCR1, PYCR3.
* L-4-Hydroxyglutamate semialdehyde => L-erythro-4-Hydroxyglutamate. L-erythro-4-Hydroxyglutamate + NADH + H+ <=> L-4-Hydroxyglutamate semialdehyde + NAD+ + H2O (R05051, EC 1.2.1.88). Catalysed by 1-pyrroline-5-carboxylate dehydrogenase: ALDH4A1.
* L-erythro-4-Hydroxyglutamate => (4R)-4-Hydroxy-2-oxoglutarate. L-erythro-4-Hydroxyglutamate + 2-Oxoglutarate <=> (4R)-4-Hydroxy-2-oxoglutarate + L-Glutamate (R05052, EC 2.6.1.1). Catalysed by aspartate aminotransferase, cytoplasmic: GOT1 (101916769); aspartate aminotransferase, mitochondrial: GOT2 (101921431).
* (4R)-4-Hydroxy-2-oxoglutarate => Glyoxylate + Pyruvate. (4R)-4-Hydroxy-2-oxoglutarate <=> Pyruvate + Glyoxylate (R00471, EC 4.1.3.16). Catalysed by 4-hydroxy-2-oxoglutarate aldolase: HOGA1 (101920952).
* L-1-Pyrroline-3-hydroxy-5-carboxylate => L-erythro-4-Hydroxyglutamate. L-1-Pyrroline-3-hydroxy-5-carboxylate + NAD+ + 2 H2O <=> L-erythro-4-Hydroxyglutamate + NADH + H+ (R04444, EC 1.2.1.88). Catalysed by 1-pyrroline-5-carboxylate dehydrogenase: ALDH4A1.
* L-1-Pyrroline-3-hydroxy-5-carboxylate => L-erythro-4-Hydroxyglutamate. L-1-Pyrroline-3-hydroxy-5-carboxylate + NADP+ + 2 H2O <=> L-erythro-4-Hydroxyglutamate + NADPH + H+ (R04445, EC 1.2.1.88). Catalysed by 1-pyrroline-5-carboxylate dehydrogenase: ALDH4A1.
* D-Proline => 1-Pyrroline-2-carboxylate. D-Proline + Oxygen <=> 1-Pyrroline-2-carboxylate + Hydrogen peroxide (R02894, EC 1.4.3.3). Catalysed by D-amino-acid oxidase: DAO (101911513).
* Peptide => L-Proline. Peptide + H2O <=> L-Proline + Peptide (R00135, EC 3.4.11.5). Catalysed by cytosol aminopeptidase: LAP3 (101913716).
* trans-3-Hydroxy-L-proline => 1-Pyrroline-2-carboxylate. trans-3-Hydroxy-L-proline <=> 1-Pyrroline-2-carboxylate + H2O (R04374, EC 4.2.1.77). Catalysed by trans-L-3-hydroxyproline dehydratase: L3HYPDH (101918943).

Modules complete in this genome
* Polyamine biosynthesis, arginine => ornithine => putrescine (M00134)
* GABA biosynthesis, eukaryotes, putrescine => GABA (M00135)
* Creatine pathway (M00047)
* Proline biosynthesis, glutamate => proline (M00015)
* Proline degradation, proline => glutamate (M00970)
* Proline metabolism (M00972)
